Clusters of the STRING functional association network
Organism: Acinetobacter lwoffii

Heme biosynthetic process, and Positive regulation of locomotion: hemE, hemB, BVG18_02475, hemH, gspD, BVG18_04560, BVG18_04565, hvrA, BVG18_04575, BVG18_04580, BVG18_04585, BVG18_04590, hemC, BVG18_04600, BVG18_04605, AL1T_19670, hemF, GCA_002119785_01564, HemN, hemA, hemL
Mixed, incl. Positive regulation of locomotion, and Regulation of lipid biosynthetic process: BVG18_04575, BVG18_04580, BVG18_04585, BVG18_04590, BVG18_04600, BVG18_04605, AL1T_19670
Heme biosynthetic process: hemE, BVG18_02475, hemH, hemF, GCA_002119785_01564, HemN
Mixed, incl. Bile acid:sodium symporter, and RNA modification: BVG18_01260, rlmH, BVG18_01270, BVG18_01275, dusC, BVG18_03495, BVG18_03500, BVG18_03535, BVG18_03540, BVG18_03545, prfC, BVG18_05350, BVG18_06505, BVG18_06650, BVG18_06655, trmL, BVG18_09875, AL1T_01470, AL1T_01460, AL1T_01450, AL1T_01440, AL1T_01420, GCA_002119785_02456, BVG18_12045, BVG18_12050, BVG18_14725, BVG18_14730, AL1T_22930, prmA, BVG18_14745, fis, GCA_002119785_03012, GCA_002119785_03013, BVG18_14770, dusB, BVG18_15005, BVG18_15010
Mostly uncharacterized, incl. Bile acid:sodium symporter, and tRNA-dihydrouridine synthase: dusC, BVG18_03495, BVG18_03500, BVG18_03535, BVG18_03540, BVG18_03545, prfC, BVG18_05350, AL1T_01470, AL1T_01460, AL1T_01450, AL1T_01440, AL1T_01420, GCA_002119785_02456, BVG18_12045, BVG18_12050, BVG18_14725, BVG18_14730, AL1T_22930, prmA, BVG18_14745, fis, GCA_002119785_03012, GCA_002119785_03013, BVG18_14770, dusB, BVG18_15005, BVG18_15010
Mixed, incl. Bile acid:sodium symporter, and tRNA-dihydrouridine synthase: dusC, BVG18_05350, BVG18_14725, BVG18_14730, AL1T_22930, prmA, BVG18_14745, fis, GCA_002119785_03012, GCA_002119785_03013, BVG18_14770, dusB, BVG18_15005, BVG18_15010
Bile acid:sodium symporter, and Methyltransferase small domain: BVG18_14725, BVG18_14730, AL1T_22930, prmA, BVG18_14745
tRNA-dihydrouridine synthase, and HAD-superfamily hydrolase, subfamily IB, SerB1-like: dusC, fis, dusB, BVG18_15005, BVG18_15010
Mostly uncharacterized, incl. TatD related DNase, and ThiF/MoeB/HesA family: BVG18_03495, BVG18_03500, BVG18_03535, BVG18_03540, BVG18_03545, prfC, AL1T_01470, AL1T_01460, AL1T_01450, AL1T_01440, AL1T_01420, GCA_002119785_02456, BVG18_12045, BVG18_12050
Mixed, incl. 50S ribosomal protein L30e-like, and Sigma-70 region 2: AL1T_01470, AL1T_01460, AL1T_01450, AL1T_01440, AL1T_01420
Aminoacyl-tRNA synthetase, and DNA topoisomerase, type IIA-like domain superfamily: lysS, valS, pheT, pheS, thrS, aspS, hisS, leuS, parE, argS, ileS, tyrS, anmK, gyrB, parC, gltX, metG, proS, serS, gyrA, cysS
Mixed, incl. TatD related DNase, and ThiF/MoeB/HesA family: BVG18_03495, BVG18_03500, BVG18_03535, BVG18_03540, BVG18_03545, prfC
Mixed, incl. Pirin, C-terminal domain, and META domain: BVG18_01260, rlmH, BVG18_01270, BVG18_01275, BVG18_06505, BVG18_06650, BVG18_06655
Aminoacyl-tRNA synthetase: lysS, valS, pheT, pheS, thrS, aspS, hisS, leuS, argS, ileS, gltX, metG, proS, serS, cysS
Mixed, incl. Sulfur relay system, and DsrEFH-like: BVG18_00615, AL1T_04620, dacC, yrdA, GCA_002119785_00130, nudJ, mnmA, hflD, yjdF, tusA, corC, lnt, phrB, slyD, BVG18_11560, BVG18_11565, BVG18_11570, AL1T_01840, galE-2, tusD, AL1T_01880, AL1T_01890, tusE, BVG18_14970, BVG18_15300
Mixed, incl. Beta-lactamase enzyme family, and NAD synthase: BVG18_00615, AL1T_04620, dacC, yrdA, GCA_002119785_00130, nudJ, mnmA, hflD, yjdF, phrB, slyD, BVG18_11560, BVG18_11565, BVG18_11570
Mixed, incl. NAD synthase, and Gamma carbonic anhydrase-like: yrdA, GCA_002119785_00130, nudJ, mnmA, hflD, yjdF
Aminoacyl-tRNA synthetase: lysS, pheT, pheS, thrS, leuS, argS, ileS, gltX, metG, proS
Mixed, incl. Beta-lactamase enzyme family, and Response to UV: dacC, phrB, slyD, BVG18_11560, BVG18_11565, BVG18_11570
Mixed, incl. DsrEFH-like, and TusA-like domain: tusA, corC, lnt, AL1T_01840, galE-2, tusD, AL1T_01880, AL1T_01890, tusE, BVG18_14970, BVG18_15300
DsrEFH-like, and Galactose metabolism: galE-2, tusD, AL1T_01880, AL1T_01890, tusE
Aminoacyl-tRNA synthetase, class Ia, anticodon-binding: leuS, argS, ileS, metG, proS
TusA-like domain, and GTP metabolic process: tusA, corC, lnt, BVG18_14970, BVG18_15300
Mixed, incl. Sulfur metabolism, and Prosthetic group metabolic process: cysN, cysD, rubA, BVG18_01605, AL1T_03560, estR, BVG18_01620, cynT, BVG18_01790, BVG18_01885, BVG18_05295, BVG18_07210, BVG18_07215, BVG18_08900, oruR, BVG18_08920, BVG18_08925, BVG18_08930, BVG18_09665, cobA, AL1T_01070, gltC, cysA, cysW, cysT, AL1T_01020, cysP, cysP-2, pabC, mltG, tmk, AL1T_00960, nirB, nirD, BVG18_13500, mobA, moaA, BVG18_13515, BVG18_13520, moaCB, BVG18_13530, modA, modB, BVG18_13545, BVG18_13550, cynS, BVG18_13560, BVG18_13565, BVG18_13570
Sulfur metabolism, and Tetrapyrrole methylase: cysN, cysD, BVG18_01885, BVG18_05295, BVG18_07210, BVG18_07215, BVG18_08925, BVG18_09665, cobA, AL1T_01070, gltC, cysA, cysW, cysT, AL1T_01020, cysP, cysP-2, pabC, mltG, tmk, AL1T_00960
Sulfur metabolism: cysN, cysD, BVG18_01885, BVG18_05295, BVG18_07210, BVG18_07215, BVG18_08925, BVG18_09665, cobA, cysA, cysW, cysT, cysP, cysP-2
ABC-type sulfate transporter activity, and Hydrogen sulfide metabolic process: cysN, cysD, cysA, cysW, cysT, cysP
Sulfate assimilation, and Tetrapyrrole methylase: BVG18_01885, BVG18_05295, BVG18_08925, BVG18_09665, cobA
Mixed, incl. dTTP biosynthetic process, and Aminotransferase class IV: AL1T_01020, pabC, mltG, tmk, AL1T_00960
Mixed, incl. Prosthetic group metabolic process, and Nitrogen metabolism: rubA, BVG18_01605, AL1T_03560, estR, BVG18_01620, cynT, BVG18_01790, nirB, nirD, BVG18_13500, mobA, moaA, BVG18_13515, BVG18_13520, moaCB, BVG18_13530, modA, modB, BVG18_13545, BVG18_13550, cynS, BVG18_13560, BVG18_13565, BVG18_13570
Prosthetic group metabolic process, and Molybdate ion transport: nirB, nirD, BVG18_13500, mobA, moaA, BVG18_13515, BVG18_13520, moaCB, BVG18_13530, modA, modB, BVG18_13545, BVG18_13550
Prosthetic group metabolic process: mobA, moaA, BVG18_13515, BVG18_13520, moaCB, BVG18_13530
Mixed, incl. Carbonate dehydratase activity, and PPM-type phosphatase-like domain: BVG18_01620, cynT, BVG18_01790, cynS, BVG18_13560, BVG18_13565
Mixed, incl. Uracil catabolic process, and Sulfur metabolism: BVG18_00795, rutF, rutC, rutB, rutA, rutD, BVG18_00865, BVG18_00870, AL1T_16650, uca, msuE, sfnG, BVG18_04925, BVG18_05440, BVG18_05445, BVG18_05450, GCA_002119785_01109, BVG18_05455, BVG18_05460, BVG18_05470, BVG18_05475, ssuD, ssuC, ssuB, rutR, BVG18_13405, nahR-2, BVG18_13415, BVG18_13420, uca-2, BVG18_13430, GCA_002119785_02738, copG, atzF, BVG18_13450, BVG18_13455, BVG18_13460, BVG18_13465, BVG18_13470, BVG18_13475, BVG18_13480, nasT
Mixed, incl. Uracil catabolic process, and Sulfur metabolism: BVG18_00795, rutF, rutC, rutB, rutA, rutD, BVG18_00865, BVG18_00870, AL1T_16650, uca, msuE, sfnG, BVG18_04925, BVG18_05470, BVG18_05475, ssuD, ssuC, ssuB, rutR, BVG18_13405, nahR-2, BVG18_13415, BVG18_13420, uca-2, BVG18_13430, GCA_002119785_02738, copG, atzF, BVG18_13450, BVG18_13455, BVG18_13460, BVG18_13465, BVG18_13470, BVG18_13475, BVG18_13480, nasT
Mixed, incl. Sulfur metabolism, and Atrazine degradation: BVG18_00795, uca, msuE, sfnG, BVG18_04925, BVG18_05470, BVG18_05475, ssuD, ssuC, ssuB, BVG18_13405, nahR-2, BVG18_13415, BVG18_13420, uca-2, BVG18_13430, GCA_002119785_02738, copG, atzF, BVG18_13450, BVG18_13455, BVG18_13460, BVG18_13465, BVG18_13470, BVG18_13475, BVG18_13480, nasT
Mixed, incl. Alkanesulfonate catabolic process, and Alkanesulfonate transport: BVG18_00795, msuE, sfnG, BVG18_04925, BVG18_05470, BVG18_05475, ssuD, ssuC, ssuB, BVG18_13455, BVG18_13460, BVG18_13465, BVG18_13470, BVG18_13475, BVG18_13480, nasT
Aliphatic sulfonates-binding protein, and Alkanesulfonate transport: BVG18_05470, BVG18_05475, ssuD, ssuC, ssuB
Mixed, incl. Choline transport, and Alkanesulfonate transport: BVG18_13455, BVG18_13460, BVG18_13465, BVG18_13470, BVG18_13475
Mixed, incl. Atrazine degradation, and Domain of unknown function DUF1989: uca, BVG18_13405, nahR-2, BVG18_13415, BVG18_13420, uca-2, BVG18_13430, GCA_002119785_02738, copG, atzF, BVG18_13450
